Creatine biosynthesis in Vireo altiloquus

Class: Amine and polyamine biosynthesis. Proteins placed by automatic annotation (unreviewed entries).

Sub-pathway: creatine from L-arginine and glycine
Step 1 of 2: glycine amidinotransferase (EC 2.1.4.1). Genes: Gatm (VIRALT_R07915, A0A7K5L047)
  L-arginine + glycine = guanidinoacetate + L-ornithine [RHEA:13201]
